Target: Prdm5
Organism: Rattus norvegicus (translated from human by orthology)
Identifier: A0A8I5ZQN7

Regulation collected from pathway and interaction resources:
1. A0A0G2JSI8 regulates transcription of Prdm5 [HTRIdb; PMID 20610535]
2. Binding partners, no direction known: Gfi1 [HINT, InnateDB; PMID 17636019, 19506020]